MapMan bin: Protein biosynthesis > ribosome biogenesis > large ribosomal subunit (LSU) > LSU proteome > component RPL18a
Species: Physcomitrium patens
Database: MapMan bin assignment (PLAZA 5.0)
Identifier: 17.1.2.1.19
Parent bin: Protein biosynthesis > ribosome biogenesis > large ribosomal subunit (LSU) > LSU proteome

Genes assigned to this bin (6):
Pp3c24_18790, Pp3c12_7770, Pp3c8_13880, LOC112290715, Pp3c3_11250, LOC112273691
